Pathway: Monobactam biosynthesis - Athalassotoga saccharophila
KEGG pathway asac00261
Organism: Athalassotoga saccharophila (Prokaryotes > Bacteria > Thermotogota > Athalassotoga)
Genes are placed on KEGG's reference pathway by orthology. The organism may not use every step.
Class: Metabolism > Biosynthesis of other secondary metabolites

Reactions
L-Aspartate => 4-Phospho-L-aspartate. ATP + L-Aspartate <=> ADP + 4-Phospho-L-aspartate (R00480, EC 2.7.2.4). Catalysed by aspartate kinase: ATHSA_1062, ATHSA_1537.
Sulfate => Adenylyl sulfate. ATP + Sulfate <=> Diphosphate + Adenylyl sulfate (R00529, EC 2.7.7.4). Catalysed by sulfate adenylyltransferase: ATHSA_1028.
Pyruvate + L-Aspartate 4-semialdehyde => (2S,4S)-4-Hydroxy-2,3,4,5-tetrahydrodipicolinate. L-Aspartate 4-semialdehyde + Pyruvate <=> (2S,4S)-4-Hydroxy-2,3,4,5-tetrahydrodipicolinate + H2O (R10147, EC 4.3.3.7). Catalysed by 4-hydroxy-tetrahydrodipicolinate synthase: ATHSA_1534.
(2S,4S)-4-Hydroxy-2,3,4,5-tetrahydrodipicolinate => 2,3,4,5-Tetrahydrodipicolinate. 2,3,4,5-Tetrahydrodipicolinate + NAD+ + H2O <=> (2S,4S)-4-Hydroxy-2,3,4,5-tetrahydrodipicolinate + NADH + H+ (R04198, EC 1.17.1.8). Catalysed by 4-hydroxy-tetrahydrodipicolinate reductase: ATHSA_1535.
(2S,4S)-4-Hydroxy-2,3,4,5-tetrahydrodipicolinate => 2,3,4,5-Tetrahydrodipicolinate. 2,3,4,5-Tetrahydrodipicolinate + NADP+ + H2O <=> (2S,4S)-4-Hydroxy-2,3,4,5-tetrahydrodipicolinate + NADPH + H+ (R04199, EC 1.17.1.8). Catalysed by 4-hydroxy-tetrahydrodipicolinate reductase: ATHSA_1535.

Other genes on the map
ATHSA_1063: aspartate-semialdehyde dehydrogenase [K00133; EC 1.2.1.11]
